Menaquinone biosynthesis in Weissella bombi

Class: Quinol/quinone metabolism. Proteins placed by automatic annotation (unreviewed entries).

Member: o-succinylbenzoate--CoA ligase (EC 6.2.1.26). Genes: menE (GA0061074_102170, A0A1C3ZRQ1)
  2-succinylbenzoate + ATP + CoA = 2-succinylbenzoyl-CoA + AMP + diphosphate [RHEA:17009]
Member: 2-succinyl-5-enolpyruvyl-6-hydroxy-3-cyclohexene-1-carboxylic-acid synthase (EC 2.2.1.9). Genes: menD (GA0061074_10645, A0A1C4ANE2)
  isochorismate + 2-oxoglutarate + H(+) = 5-enolpyruvoyl-6-hydroxy-2-succinyl-cyclohex-3-ene-1-carboxylate + CO2 [RHEA:25593]
Member: 2-succinyl-6-hydroxy-2,4-cyclohexadiene-1-carboxylate synthase (EC 4.2.99.20). Genes: menH (GA0061074_10646, A0A1C4ANG3)
  5-enolpyruvoyl-6-hydroxy-2-succinyl-cyclohex-3-ene-1-carboxylate = (1R,6R)-6-hydroxy-2-succinyl-cyclohexa-2,4-diene-1-carboxylate + pyruvate [RHEA:25597]
Member: 1,4-dihydroxy-2-naphthoyl-CoA synthase (EC 4.1.3.36). Genes: menB (GA0061074_102169, A0A1C3ZS51)
  2-succinylbenzoyl-CoA + H(+) = 1,4-dihydroxy-2-naphthoyl-CoA + H2O [RHEA:26562]
Other members. Genes: GA0061074_102130 (A0A1C3ZPJ3), GA0061074_10647 (A0A1C4AN57)
